Organism: Elaeophora elaphi. Proteins placed by automatic annotation (unreviewed entries).

Other members. Genes: A0A0R3RWR0

Pathway: protein lipoylation via exogenous pathway (protein modification) in Elaeophora elaphi.
